MapMan bin: RNA biosynthesis > transcriptional regulation > Homeobox  transcription factor superfamily > transcription factor (PINTOX)
Species: Physcomitrium patens
Database: MapMan bin assignment (MapMan store resource 542)
Identifier: 15.5.3.10
Parent bin: RNA biosynthesis > transcriptional regulation > Homeobox  transcription factor superfamily

Genes assigned to this bin (1):
- pp3c19_15790v3.1
